Clusters of the STRING functional association network
Organism: Panicum hallii var. hallii

Mostly uncharacterized, incl. Kinetochore binding, and Regulation of cell-cell adhesion: GQ55_9G006900, GQ55_9G116300, GQ55_9G137400, GQ55_9G188600, GQ55_9G552700, GQ55_9G586600, GQ55_8G186900, GQ55_6G044100, GQ55_6G054700, GQ55_6G100400, GQ55_5G199200, GQ55_5G455600, GQ55_4G251500, GQ55_2G098100, GQ55_2G112800, GQ55_2G185500
Mixed, incl. Regulation of cell-cell adhesion, and WIYLD domain: GQ55_9G116300, GQ55_9G586600, GQ55_8G186900, GQ55_6G054700, GQ55_5G199200, GQ55_2G098100, GQ55_2G112800, GQ55_2G185500
Mixed, incl. Kinetochore binding, and Bromo adjacent homology (BAH) domain: GQ55_9G137400, GQ55_9G188600, GQ55_9G552700, GQ55_6G044100, GQ55_6G100400, GQ55_4G251500
Histidine triad (HIT) protein, and RNA Polymerase I Transcription Initiation: GQ55_8G088900, GQ55_6G039100, GQ55_5G118200, GQ55_4G053300, GQ55_4G367400, GQ55_3G061100, GQ55_2G363500, GQ55_1G169600
Mixed, incl. Arabinosyltransferase activity, and Protein of unknown function DUF716: GQ55_9G485400, GQ55_8G233700, GQ55_7G270800, GQ55_5G213600, GQ55_5G455700, GQ55_5G456600, GQ55_5G462100, GQ55_4G020100, GQ55_4G184100, GQ55_1G219300, GQ55_1G255100, GQ55_1G448500
Arabinosyltransferase activity, and AP-type membrane coat adaptor complex: GQ55_7G270800, GQ55_4G020100, GQ55_1G219300, GQ55_1G255100, GQ55_1G448500
Mixed, incl. Protein of unknown function DUF716, and Arabinosyltransferase activity: GQ55_9G485400, GQ55_8G233700, GQ55_5G213600, GQ55_5G455700, GQ55_5G462100
Mixed, incl. Fanconi anaemia nuclear complex, and E3 ubiquitin-protein ligase PUB22/23/24-like: GQ55_9G038500, GQ55_9G115100, GQ55_9G237500, GQ55_9G435500, GQ55_9G505400, GQ55_8G116800, GQ55_8G227100, GQ55_7G263400, GQ55_5G054300, GQ55_5G174100, GQ55_5G422900, GQ55_4G104400, GQ55_4G193400, GQ55_2G341500, GQ55_1G310400, GQ55_1G347400, GQ55_1G434600
Mixed, incl. Fanconi anaemia nuclear complex, and ATP-dependent protease La (LON) substrate-binding domain: GQ55_9G505400, GQ55_8G116800, GQ55_4G104400, GQ55_4G193400, GQ55_1G310400, GQ55_1G434600
Mixed, incl. Senescence regulator, and E3 ubiquitin-protein ligase PUB22/23/24-like: GQ55_9G115100, GQ55_8G227100, GQ55_7G263400, GQ55_5G174100, GQ55_2G341500
Peptidase A22B, signal peptide peptidase, and Leucine Rich repeats (2 copies): GQ55_9G560500, GQ55_8G143200, GQ55_6G043700, GQ55_5G044100, GQ55_4G000400, GQ55_1G443700
Mixed, incl. Peptidyl-lysine monomethylation, and Propionyl-CoA catabolism: GQ55_9G002500, GQ55_9G026600, GQ55_9G165600, GQ55_9G223800, GQ55_9G429200, GQ55_8G253400, GQ55_7G299600, GQ55_7G314500, GQ55_6G085300, GQ55_6G170100, GQ55_6G253300, GQ55_5G052800, GQ55_5G067900, GQ55_5G070400, GQ55_5G089300, GQ55_5G107100, GQ55_5G144200, GQ55_5G189100, GQ55_5G278100, GQ55_4G016500, GQ55_4G355900, GQ55_3G062200, GQ55_3G151200, GQ55_3G151900, GQ55_3G254800, GQ55_3G254700, GQ55_3G355900, GQ55_3G435800, GQ55_2G110700, GQ55_2G252700, GQ55_2G357500, GQ55_2G413700, GQ55_1G109800, GQ55_1G258400, GQ55_1G289100, GQ55_1G369900, GQ55_1G381900
Plastid transcription, and Chloroplast nucleoid: GQ55_9G002500, GQ55_9G026600, GQ55_9G165600, GQ55_9G223800, GQ55_9G429200, GQ55_7G314500, GQ55_6G170100, GQ55_6G253300, GQ55_5G052800, GQ55_5G107100, GQ55_5G144200, GQ55_5G189100, GQ55_3G151200, GQ55_3G151900, GQ55_3G435800, GQ55_2G413700, GQ55_1G289100
Plastid-encoded plastid RNA polymerase complex, and Thioredoxin-like fold domain-containing protein MRL7/MRL7L: GQ55_9G026600, GQ55_9G165600, GQ55_9G223800, GQ55_7G314500, GQ55_6G170100, GQ55_5G052800, GQ55_5G107100, GQ55_5G144200, GQ55_5G189100, GQ55_3G151200, GQ55_3G151900
Plastid-encoded plastid RNA polymerase complex, and Smr domain: GQ55_9G026600, GQ55_9G165600, GQ55_9G223800, GQ55_6G170100, GQ55_5G052800, GQ55_3G151900
Mixed, incl. Pentatricopeptide repeat-containing protein DG1/EMB2279-like, and Mitochondria-nucleus signaling pathway: GQ55_9G002500, GQ55_9G429200, GQ55_3G435800, GQ55_2G413700, GQ55_1G289100
Propionyl-CoA catabolism, and Peptidyl-lysine monomethylation: GQ55_8G253400, GQ55_7G299600, GQ55_6G085300, GQ55_5G067900, GQ55_5G070400, GQ55_5G278100, GQ55_4G016500, GQ55_4G355900, GQ55_3G062200, GQ55_3G254800, GQ55_3G254700, GQ55_3G355900, GQ55_2G252700, GQ55_2G357500, GQ55_1G369900, GQ55_1G381900
Rubisco LSMT substrate-binding, and Propionyl-CoA catabolism: GQ55_8G253400, GQ55_5G067900, GQ55_5G278100, GQ55_3G062200, GQ55_3G355900, GQ55_2G252700, GQ55_1G369900, GQ55_1G381900
Mostly uncharacterized, incl. Protein NPG1-like, and Pleckstrin homology domain: GQ55_9G057700, GQ55_9G106800, GQ55_9G114000, GQ55_9G214300, GQ55_9G274900, GQ55_9G373500, GQ55_9G397100, GQ55_9G418500, GQ55_9G501200, GQ55_9G523700, GQ55_9G551800, GQ55_9G575000, GQ55_9G582700, GQ55_9G616300, GQ55_9G621900, GQ55_8G002900, GQ55_8G137700, GQ55_7G007500, GQ55_7G232800, GQ55_6G023200, GQ55_6G191100, GQ55_6G252600, GQ55_5G031700, GQ55_5G055400, GQ55_5G191500, GQ55_5G200600, GQ55_5G423000, GQ55_5G440900, GQ55_5G508600, GQ55_4G010700, GQ55_4G021000, GQ55_4G024700, GQ55_4G038800, GQ55_4G083000, GQ55_4G144400, GQ55_4G267100, GQ55_4G287400, GQ55_4G368700, GQ55_3G001800, GQ55_3G134300, GQ55_3G259800, GQ55_3G438100, GQ55_2G086300, GQ55_2G321300, GQ55_2G321500, GQ55_2G398200, GQ55_2G412900, GQ55_2G461600, GQ55_2G475700, GQ55_1G033000, GQ55_1G070100, GQ55_1G107000, GQ55_1G310300, GQ55_1G377900, GQ55_1G412000
Mostly uncharacterized, incl. Dynamin central region, and Centrosome localization: GQ55_9G057700, GQ55_9G274900, GQ55_9G373500, GQ55_9G397100, GQ55_9G418500, GQ55_9G523700, GQ55_9G551800, GQ55_8G002900, GQ55_7G232800, GQ55_6G023200, GQ55_6G191100, GQ55_6G252600, GQ55_5G031700, GQ55_5G191500, GQ55_5G200600, GQ55_5G423000, GQ55_5G440900, GQ55_5G508600, GQ55_4G010700, GQ55_4G021000, GQ55_4G024700, GQ55_4G083000, GQ55_4G144400, GQ55_4G267100, GQ55_4G287400, GQ55_4G368700, GQ55_3G001800, GQ55_3G134300, GQ55_3G259800, GQ55_2G086300, GQ55_2G321300, GQ55_2G321500, GQ55_2G398200, GQ55_2G412900, GQ55_2G461600, GQ55_2G475700, GQ55_1G033000, GQ55_1G070100, GQ55_1G107000, GQ55_1G310300, GQ55_1G377900
Mostly uncharacterized, incl. Dynamin central region, and Centrosome localization: GQ55_9G057700, GQ55_9G373500, GQ55_9G397100, GQ55_9G523700, GQ55_9G551800, GQ55_8G002900, GQ55_7G232800, GQ55_6G191100, GQ55_5G031700, GQ55_5G200600, GQ55_5G423000, GQ55_5G440900, GQ55_5G508600, GQ55_4G021000, GQ55_4G024700, GQ55_4G083000, GQ55_4G144400, GQ55_4G267100, GQ55_4G287400, GQ55_4G368700, GQ55_3G001800, GQ55_3G134300, GQ55_3G259800, GQ55_2G086300, GQ55_2G321500, GQ55_2G412900, GQ55_2G461600, GQ55_1G033000, GQ55_1G070100, GQ55_1G107000, GQ55_1G377900
Mixed, incl. Dynamin central region, and Centrosome localization: GQ55_9G057700, GQ55_9G373500, GQ55_9G397100, GQ55_9G523700, GQ55_9G551800, GQ55_7G232800, GQ55_6G191100, GQ55_5G200600, GQ55_5G423000, GQ55_5G440900, GQ55_4G021000, GQ55_4G024700, GQ55_4G083000, GQ55_4G144400, GQ55_4G287400, GQ55_4G368700, GQ55_1G070100, GQ55_1G377900
Mixed, incl. Dynamin central region, and Protein localization to cell cortex: GQ55_9G057700, GQ55_9G373500, GQ55_9G397100, GQ55_9G523700, GQ55_9G551800, GQ55_7G232800, GQ55_6G191100, GQ55_5G200600, GQ55_5G440900, GQ55_4G021000, GQ55_4G287400, GQ55_1G377900
Dynamin central region, and Armadillo/beta-catenin-like repeats: GQ55_9G397100, GQ55_9G551800, GQ55_6G191100, GQ55_4G287400, GQ55_1G377900
Mixed, incl. S-adenosyl-L-methionine transport, and BAG-associated GRAM protein 1-like: GQ55_8G002900, GQ55_5G031700, GQ55_5G508600, GQ55_4G267100, GQ55_3G001800, GQ55_3G134300, GQ55_2G086300, GQ55_2G321500, GQ55_2G412900, GQ55_2G461600
Mixed, incl. GTPase activation, and Chk1/Chk2(Cds1) mediated inactivation of Cyclin B:Cdk1 complex: GQ55_4G267100, GQ55_3G134300, GQ55_2G086300, GQ55_2G412900, GQ55_2G461600
Mixed, incl. Uncharacterized GPI-anchored protein At1g61900-lke, and Protein of unknown function DUF936, plant: GQ55_9G418500, GQ55_6G023200, GQ55_6G252600, GQ55_4G010700, GQ55_2G321300, GQ55_2G475700
Protein NPG1-like, and Hyccin: GQ55_9G106800, GQ55_9G214300, GQ55_9G501200, GQ55_9G575000, GQ55_9G621900, GQ55_8G137700, GQ55_4G038800, GQ55_1G412000
Mixed, incl. PH domain containing protein Boi1/Boi2-like, and Neurobeachin/BDCP, DUF4704: GQ55_9G138300, GQ55_9G471200, GQ55_9G537300, GQ55_9G580900, GQ55_7G240400, GQ55_7G292900, GQ55_7G291800, GQ55_7G307400, GQ55_5G001600, GQ55_5G147000, GQ55_5G162600, GQ55_3G223100, GQ55_2G021700, GQ55_2G217800, GQ55_1G240400, GQ55_1G330200
Mixed, incl. Ubiquitin-specific peptidase 48, and PH domain containing protein Boi1/Boi2-like: GQ55_9G580900, GQ55_7G292900, GQ55_7G291800, GQ55_2G021700, GQ55_2G217800
Mixed, incl. Golgin subfamily A member 5, and Neurobeachin/BDCP, DUF4704: GQ55_7G240400, GQ55_5G001600, GQ55_5G147000, GQ55_5G162600, GQ55_3G223100, GQ55_1G240400
Ysc84 actin-binding domain, and GAT domain: GQ55_5G537700, GQ55_3G322700, GQ55_2G091400, GQ55_2G433800, GQ55_1G351200
Mixed, incl. Neurobeachin, alpha-solenoid region, and Chloroplast mRNA processing: GQ55_J002200, GQ55_J001500, GQ55_7G220200, GQ55_6G044000, GQ55_5G054000, GQ55_5G087400, GQ55_4G045500, GQ55_4G334000, GQ55_3G125300, GQ55_2G095800, GQ55_2G363900, GQ55_1G023400, GQ55_1G045900, GQ55_1G168100, GQ55_1G235800, GQ55_1G272500
Mixed, incl. Chloroplast mRNA processing, and Neurobeachin, alpha-solenoid region: GQ55_J002200, GQ55_J001500, GQ55_7G220200, GQ55_5G087400, GQ55_4G045500, GQ55_2G095800, GQ55_2G363900
Proteasome complex: GQ55_9G008600, GQ55_9G061000, GQ55_9G124500, GQ55_9G151700, GQ55_9G357900, GQ55_9G357700, GQ55_9G380700, GQ55_9G388600, GQ55_9G456900, GQ55_9G508500, GQ55_9G545500, GQ55_9G591800, GQ55_8G230100, GQ55_7G154800, GQ55_7G188400, GQ55_7G267800, GQ55_7G276400, GQ55_7G279100, GQ55_7G317800, GQ55_6G066700, GQ55_6G070200, GQ55_6G263200, GQ55_6G283800, GQ55_6G283000, GQ55_5G059100, GQ55_5G059000, GQ55_5G119900, GQ55_5G281100, GQ55_5G421700, GQ55_5G509700, GQ55_4G072000, GQ55_4G088700, GQ55_4G094300, GQ55_4G309800, GQ55_4G321900, GQ55_4G325200, GQ55_4G334400, GQ55_4G344400, GQ55_3G144200, GQ55_3G198300, GQ55_3G268300, GQ55_3G466300, GQ55_2G120600, GQ55_2G239300, GQ55_2G313400, GQ55_2G320200, GQ55_2G337000, GQ55_2G339800, GQ55_2G432100, GQ55_2G484600, GQ55_1G027500, GQ55_1G033700, GQ55_1G061300, GQ55_1G074600, GQ55_1G078800, GQ55_1G190300, GQ55_1G287600, GQ55_1G312100, GQ55_1G414900, GQ55_1G426700
Mixed, incl. Sialic acid transport, and Protein LOW PSII ACCUMULATION 3: GQ55_6G044000, GQ55_3G125300, GQ55_1G023400, GQ55_1G168100, GQ55_1G235800, GQ55_1G272500
Mixed, incl. Smr domain, and Phospholipid methyltransferase: GQ55_7G334500, GQ55_5G394600, GQ55_4G058700, GQ55_4G306400, GQ55_1G297600
Mostly uncharacterized, incl. Nucleotide-sugar transporter, and Shu complex: GQ55_9G218300, GQ55_9G451200, GQ55_9G487000, GQ55_8G008900, GQ55_8G224400, GQ55_7G141600, GQ55_7G192400, GQ55_7G343100, GQ55_6G070100, GQ55_5G013100, GQ55_5G054800, GQ55_5G092100, GQ55_5G151400, GQ55_5G252400, GQ55_5G367200, GQ55_5G449100, GQ55_4G031200, GQ55_4G065700, GQ55_2G204100, GQ55_2G246400, GQ55_2G421100, GQ55_2G465800, GQ55_1G059700, GQ55_1G132400, GQ55_1G291000, GQ55_1G315500
Mixed, incl. Nucleotide-sugar transporter, and Shu complex: GQ55_9G218300, GQ55_9G451200, GQ55_9G487000, GQ55_8G224400, GQ55_7G192400, GQ55_7G343100, GQ55_5G054800, GQ55_5G151400, GQ55_5G252400, GQ55_5G367200, GQ55_5G449100, GQ55_4G031200, GQ55_4G065700, GQ55_2G204100, GQ55_2G246400, GQ55_2G421100, GQ55_1G059700, GQ55_1G132400, GQ55_1G291000, GQ55_1G315500
Mixed, incl. Beta-propeller repeat, and Suppressor of white apricot: GQ55_9G451200, GQ55_7G343100, GQ55_5G252400, GQ55_5G367200, GQ55_5G449100, GQ55_2G204100, GQ55_1G315500
